Roseitalea-porphyridii (paromita98/RECONSTRUCTION-OF-GENOME-SCALE-METABOLIC-MODEL): CARBOX-HYDROX-BUT-CYC
Organism: Roseitalea porphyridii
58 reactions and 17 genes.

1. (S)-malate:NAD+ oxidoreductase, EC 1.1.1.37
   NAD + L-Malate <-> H+ + NADH + Oxaloacetate  (cytosol)
   Genes: NZ_CP036532_1_59208_60149

2. (S)-malate hydro-lyase (fumarate-forming), EC 4.2.1.2
   L-Malate <-> H2O + Fumarate  (cytosol)
   Genes: NZ_CP036532_1_2222464_2224083 or NZ_CP036532_1_480762_482141

3. fumarate reductase, EC 1.3.5.1
   Fumarate + Menaquinol 8 -> Succinate + Menaquinone 8  (cytosol)
   Genes: NZ_CP036532_1_3395748_3395062 or NZ_CP036532_1_3399577_3397775

4. Succinate:CoA ligase (ADP-forming), EC 6.2.1.5
   ATP + CoA + Succinate <-> Phosphate + ADP + Succinyl-CoA  (cytosol)
   Genes: NZ_CP036532_1_60803_61987 and NZ_CP036532_1_62009_62893

5. succinate dehydrogenase (menaquinol 7:0 proton), EC 1.3.5.1
   Fumarate [cytosol] + mql7 [extracellular space] <-> Succinate [cytosol] + Menaquinone 7 [extracellular space]
   Genes: NZ_CP036532_1_3395748_3395062 or NZ_CP036532_1_3399577_3397775

6. fumarate reductase, EC 1.3.5.1
   Fumarate + 2-Demethylmenaquinol 8 -> Succinate + 2-Demethylmenaquinone 8  (cytosol)
   Genes: NZ_CP036532_1_3395748_3395062 or NZ_CP036532_1_3399577_3397775

7. fumarate reductase, EC 1.3.5.1, 1.3.5.4
   Fumarate + Menaquinol6 -> Succinate + Menaquinone6  (cytosol)
   Genes: NZ_CP036532_1_3395748_3395062 or NZ_CP036532_1_3399577_3397775

8. succinate dehydrogenase (methylmenaquinol 7: 0proton), EC 1.3.5.1
   Fumarate [cytosol] + methymenaquinol 7 [extracellular space] -> Succinate [cytosol] + methylmenaquinone 7 [extracellular space]
   Genes: NZ_CP036532_1_3395748_3395062 or NZ_CP036532_1_3399577_3397775

9. (S)-3-Hydroxybutanoyl-CoA:NAD+ oxidoreductase, EC 1.1.1.35
   NAD + (S)-3-Hydroxybutyryl-CoA <-> H+ + NADH + Acetoacetyl-CoA  (cytosol)
   Genes: NZ_CP036532_1_2273788_2271812 or NZ_CP036532_1_379299_381452

10. Acetyl-CoA:acetyl-CoA C-acetyltransferase, EC 2.3.1.9
   2 Acetyl-CoA <-> CoA + Acetoacetyl-CoA  (cytosol)
   Genes: NZ_CP036532_1_2287126_2288313 or NZ_CP036532_1_377404_378609 or NZ_CP036532_1_97785_96613

11. Itaconate:CoA ligase (ADP-forming), EC 6.2.1.5
   H+ + ATP + CoA + Itaconate <-> Phosphate + ADP + Itaconyl-CoA  (cytosol)
   Genes: NZ_CP036532_1_60803_61987 and NZ_CP036532_1_62009_62893

12. 3-Hydroxypropionyl-CoA hydro-lyase, EC 4.2.1.17
   3-Hydroxypropanoyl-CoA <-> H2O + Acrylyl-CoA  (cytosol)
   Genes: NZ_CP036532_1_2273782_2271833 or NZ_CP036532_1_379266_381437

13. 3-Hydroxyisopentyl-CoA hydro-lyase, EC 4.2.1.17
   3-Hydroxyisovaleryl-CoA <-> H2O + H+ + Dimethylacryloyl-CoA  (cytosol)
   Genes: NZ_CP036532_1_2273782_2271833 or NZ_CP036532_1_379266_381437

14. (S)-3-Hydroxydodecanoyl-CoA hydro-lyase, EC 4.2.1.17
   (S)-3-Hydroxydodecanoyl-CoA <-> H2O + (2E)-Dodecenoyl-CoA  (cytosol)
   Genes: NZ_CP036532_1_2273782_2271833 or NZ_CP036532_1_379266_381437

15. (2S,3S)-3-Hydroxy-2-methylbutanoyl-CoA hydro-liase, EC 4.2.1.17
   2-methyl-3-hydroxy-butyryl-CoA <-> H2O + Tiglyl-CoA  (cytosol)
   Genes: NZ_CP036532_1_2273782_2271833 or NZ_CP036532_1_379266_381437

16. Enoyl-CoA-hydratase-1, EC 4.2.1.17
   H2O + H+ + Tiglyl-CoA <-> 3-Hydroxy-2-methyl-butyryl-CoA  (cytosol)
   Genes: NZ_CP036532_1_2273782_2271833 or NZ_CP036532_1_379266_381437

17. (S)-3-Hydroxyisobutyryl-CoA hydro-lyase, EC 4.2.1.17
   H2O + Methacrylyl-CoA <-> (S)-3-Hydroxyisobutyryl-CoA  (cytosol)
   Genes: NZ_CP036532_1_2273782_2271833 or NZ_CP036532_1_379266_381437

18. (S)-3-Hydroxyhexadecanoyl-CoA:NAD+ oxidoreductase, EC 1.1.1.35
   NAD + (S)-3-Hydroxyhexadecanoyl-CoA <-> H+ + NADH + 3-Oxopalmitoyl-CoA  (cytosol)
   Genes: NZ_CP036532_1_2273788_2271812 or NZ_CP036532_1_379299_381452

19. (S)-3-Hydroxyhexadecanoyl-CoA hydro-lyase, EC 4.2.1.17
   (S)-3-Hydroxyhexadecanoyl-CoA <-> H2O + (2E)-Hexadecenoyl-CoA  (cytosol)
   Genes: NZ_CP036532_1_2273782_2271833 or NZ_CP036532_1_379266_381437

20. (S)-3-Hydroxydodecanoyl-CoA:NAD+ oxidoreductase, EC 1.1.1.35
   NAD + (S)-3-Hydroxydodecanoyl-CoA <-> H+ + NADH + 3-Oxododecanoyl-CoA  (cytosol)
   Genes: NZ_CP036532_1_2273788_2271812 or NZ_CP036532_1_379299_381452

21. (S)-Hydroxydecanoyl-CoA:NAD+ oxidoreductase, EC 1.1.1.35
   NAD + (S)-Hydroxydecanoyl-CoA <-> H+ + NADH + 3-Oxodecanoyl-CoA  (cytosol)
   Genes: NZ_CP036532_1_2273788_2271812 or NZ_CP036532_1_379299_381452

22. (S)-Hydroxydecanoyl-CoA hydro-lyase, EC 4.2.1.17
   (S)-Hydroxydecanoyl-CoA <-> H2O + (2E)-Decenoyl-CoA  (cytosol)
   Genes: NZ_CP036532_1_2273782_2271833 or NZ_CP036532_1_379266_381437

23. (S)-Hydroxyoctanoyl-CoA:NAD+ oxidoreductase, EC 1.1.1.35
   NAD + (S)-Hydroxyoctanoyl-CoA <-> H+ + NADH + 3-Oxooctanoyl-CoA  (cytosol)
   Genes: NZ_CP036532_1_2273788_2271812 or NZ_CP036532_1_379299_381452

24. (S)-Hydroxyoctanoyl-CoA hydro-lyase, EC 4.2.1.17
   (S)-Hydroxyoctanoyl-CoA <-> H2O + (2E)-Octenoyl-CoA  (cytosol)
   Genes: NZ_CP036532_1_2273782_2271833 or NZ_CP036532_1_379266_381437

25. (S)-Hydroxyhexanoyl-CoA:NAD+ oxidoreductase, EC 1.1.1.35
   NAD + (S)-Hydroxyhexanoyl-CoA <-> H+ + NADH + 3-Oxohexanoyl-CoA  (cytosol)
   Genes: NZ_CP036532_1_2273788_2271812 or NZ_CP036532_1_379299_381452

26. butanoyl-CoA:acetyl-CoA C-butanoyltransferase, EC 2.3.1.9, 2.3.1.16
   Acetyl-CoA + Butyryl-CoA <-> CoA + 3-Oxohexanoyl-CoA  (cytosol)

27. (S)-Hydroxyhexanoyl-CoA hydro-lyase, EC 4.2.1.17
   (S)-Hydroxyhexanoyl-CoA <-> H2O + (2E)-Hexenoyl-CoA  (cytosol)
   Genes: NZ_CP036532_1_2273782_2271833 or NZ_CP036532_1_379266_381437

28. 3alpha,7alpha,24-trihydroxy-5beta-cholestanoyl-CoA:NAD+ oxidoreductase, EC 1.1.1.35
   NAD + 3alpha,7alpha,24-Trihydroxy-5beta-cholestanoyl-CoA <-> H+ + NADH + 3alpha,7alpha-Dihydroxy-5beta-24-oxocholestanoyl-CoA  (cytosol)
   Genes: NZ_CP036532_1_2273788_2271812 or NZ_CP036532_1_379299_381452

29. 3alpha,7alpha,12alpha,24-tetrahydroxy-5beta-cholestanoyl-CoA:NAD+ oxidoreductase, EC 1.1.1.35
   NAD + 3alpha,7alpha,12alpha,24-Tetrahydroxy-5beta-cholestanoyl-CoA <-> H+ + NADH + 3alpha,7alpha,12alpha-Trihydroxy-5beta-24-oxocholestanoyl-CoA  (cytosol)
   Genes: NZ_CP036532_1_2273788_2271812 or NZ_CP036532_1_379299_381452

30. 3alpha,7alpha,12alpha,24-tetrahydroxy-5beta-cholestanoyl-CoA:NAD+ oxidoreductase, EC 1.1.1.35
   NAD + (24R,25R)-3alpha,7alpha,12alpha,24-Tetrahydroxy-5beta-cholestan-26- oyl-CoA <-> H+ + NADH + 3alpha,7alpha,12alpha-Trihydroxy-5beta-24-oxocholestanoyl-CoA  (cytosol)
   Genes: NZ_CP036532_1_2273788_2271812 or NZ_CP036532_1_379299_381452

31. (3S)-3-Hydroxyacyl-CoA:NAD+ oxidoreductase, EC 1.1.1.35
   NAD + (Hydroxymethylphenyl)succinyl-CoA <-> H+ + NADH + Benzoylsuccinyl-CoA  (cytosol)
   Genes: NZ_CP036532_1_2273788_2271812 or NZ_CP036532_1_379299_381452

32. cis-2-Methyl-5-isopropylhexa-2,5-dienoyl-CoA hydro-lyase, EC 4.2.1.17
   H2O + cis-2-Methyl-5-isopropylhexa-2,5-dienoyl-CoA <-> 3-Hydroxy-2,6-dimethyl-5-methylene-heptanoyl-CoA  (cytosol)
   Genes: NZ_CP036532_1_2273782_2271833 or NZ_CP036532_1_379266_381437

33. trans-2-Methyl-5-isopropylhexa-2,5-dienoyl-CoA hydro-lyase, EC 4.2.1.17
   H2O + trans-2-Methyl-5-isopropylhexa-2,5-dienoyl-CoA <-> 3-Hydroxy-2,6-dimethyl-5-methylene-heptanoyl-CoA  (cytosol)
   Genes: NZ_CP036532_1_2273782_2271833 or NZ_CP036532_1_379266_381437

34. (S)-3-hydroxyacyl-CoA:NAD+ oxidoreductase, EC 1.1.1.35
   H+ + NADH + 3-Oxoadipyl-CoA -> NAD + (3S)-3-Hydroxyadipyl-CoA  (cytosol)
   Genes: NZ_CP036532_1_2273788_2271812 or NZ_CP036532_1_379299_381452

35. (3S)-3-hydroxyacyl-CoA hydro-lyase, EC 4.2.1.17
   H2O + 5-Carboxy-2-pentenoyl-CoA <-> H+ + (3S)-3-Hydroxyadipyl-CoA  (cytosol)
   Genes: NZ_CP036532_1_2273782_2271833 or NZ_CP036532_1_379266_381437

36. (3S)-3-Hydroxyacyl-CoA:NAD+ oxidoreductase, EC 1.1.1.35
   NAD + (S)-3-Hydroxyacyl-CoA <-> H+ + NADH + 3-Oxoacyl-CoA  (cytosol)
   Genes: NZ_CP036532_1_2273788_2271812 or NZ_CP036532_1_379299_381452

37. (3S)-3-Hydroxyacyl-CoA hydro-lyase, EC 4.2.1.17
   (S)-3-Hydroxyacyl-CoA <-> H2O + trans-2-Enoyl-CoA  (cytosol)
   Genes: NZ_CP036532_1_2273782_2271833 or NZ_CP036532_1_379266_381437

38. (3R)-3-Hydroxyacyl-CoA hydro-lyase, EC 4.2.1.17
   (R)-3-Hydroxyacyl-CoA <-> H2O + cis-2,3-Dehydroacyl-CoA  (cytosol)
   Genes: NZ_CP036532_1_2273782_2271833 or NZ_CP036532_1_379266_381437

39. (S)-3-Hydroxytetradecanoyl-CoA:NAD+ oxidoreductase, EC 1.1.1.35
   H+ + NADH + 3-Oxotetradecanoyl-CoA -> NAD + (S)-3-Hydroxytetradecanoyl-CoA  (cytosol)
   Genes: NZ_CP036532_1_2273788_2271812 or NZ_CP036532_1_379299_381452

40. (S)-3-Hydroxytetradecanoyl-CoA hydro-lyase, EC 4.2.1.17
   (S)-3-Hydroxytetradecanoyl-CoA <-> H2O + (2E)-Tetradecenoyl-CoA  (cytosol)
   Genes: NZ_CP036532_1_2273782_2271833 or NZ_CP036532_1_379266_381437

41. rxn07679, EC 4.2.1.17
   3-Hydroxy-OPC8-CoA <-> H2O + trans-2-Enoyl-OPC8-CoA  (cytosol)
   Genes: NZ_CP036532_1_2273782_2271833 or NZ_CP036532_1_379266_381437

42. rxn07680, EC 1.1.1.35
   NAD + 3-Hydroxy-OPC8-CoA <-> H+ + NADH + 3-Oxo-OPC8-CoA  (cytosol)
   Genes: NZ_CP036532_1_2273788_2271812 or NZ_CP036532_1_379299_381452

43. rxn07683, EC 4.2.1.17
   3-Hydroxy-OPC6-CoA <-> H2O + trans-2-Enoyl-OPC6-CoA  (cytosol)
   Genes: NZ_CP036532_1_2273782_2271833 or NZ_CP036532_1_379266_381437

44. rxn07684, EC 1.1.1.35
   NAD + 3-Hydroxy-OPC6-CoA <-> H+ + NADH + 3-Oxo-OPC6-CoA  (cytosol)
   Genes: NZ_CP036532_1_2273788_2271812 or NZ_CP036532_1_379299_381452

45. rxn07687, EC 4.2.1.17
   3-Hydroxy-OPC4-CoA <-> H2O + trans-2-Enoyl-OPC4-CoA  (cytosol)
   Genes: NZ_CP036532_1_2273782_2271833 or NZ_CP036532_1_379266_381437

46. rxn07688, EC 1.1.1.35
   NAD + 3-Hydroxy-OPC4-CoA <-> H+ + NADH + 3-Oxo-OPC4-CoA  (cytosol)
   Genes: NZ_CP036532_1_2273788_2271812 or NZ_CP036532_1_379299_381452

47. 3-hydroxy-5-methylhex-4-enoyl-CoA hydro-lyase, EC 4.2.1.17
   H2O + (2E)-5-Methylhexa-2,4-dienoyl-CoA <-> 3-Hydroxy-5-methylhex-4-enoyl-CoA  (cytosol)
   Genes: NZ_CP036532_1_2273782_2271833 or NZ_CP036532_1_379266_381437

48. 3-hydroxy-5-methylhex-4-enoyl-CoA:NAD+ oxidoreductase, EC 1.1.1.35
   NAD + 3-Hydroxy-5-methylhex-4-enoyl-CoA <-> H+ + NADH + 5-Methyl-3-oxo-4-hexenoyl-CoA  (cytosol)
   Genes: NZ_CP036532_1_2273788_2271812 or NZ_CP036532_1_379299_381452

49. 3-hydroxyacyl-CoA dehydratase (3-hydroxyoctadecanoyl-CoA), EC 4.2.1.17
   (S)-3-Hydroxyoctadecanoyl-CoA <-> H2O + (2E)-Octadecenoyl-CoA  (cytosol)
   Genes: NZ_CP036532_1_2273782_2271833 or NZ_CP036532_1_379266_381437

50. 3-hydroxyacyl-CoA dehydrogenase (3-oxooctadecanoyl-CoA), EC 1.1.1.35
   NAD + (S)-3-Hydroxyoctadecanoyl-CoA -> H+ + NADH + 3-Oxostearoyl-CoA  (cytosol)
   Genes: NZ_CP036532_1_2273788_2271812 or NZ_CP036532_1_379299_381452

51. Enoyl-CoA hydratase, EC 4.2.1.17
   H2O + H+ + Methacrylyl-CoA <-> 3-Hydroxyisobutyryl-CoA  (cytosol)
   Genes: NZ_CP036532_1_2273782_2271833 or NZ_CP036532_1_379266_381437

52. 3-Hydroxy-2-methylpropanoate:NAD+ oxidoreductase, EC 1.1.1.35
   NAD + (2R)-3-hydroxy-2-methylpropanoate <-> H+ + NADH + (2S)-2-methyl-3-oxopropanoate  (cytosol)
   Genes: NZ_CP036532_1_2273788_2271812 or NZ_CP036532_1_379299_381452 or NZ_CP036532_1_904316_905152

53. 4-hydroxybutyrate:CoA ligase (AMP-forming), EC 6.2.1.40
   ATP + CoA + 4-Hydroxybutanoate -> PPi + H+ + AMP + 4-Hydroxybutyryl-CoA  (cytosol)
   Genes: NZ_CP036532_1_3054926_3053322

54. ATP:pyruvate,water phosphotransferase, EC 2.7.9.2
   H2O + Pyruvate + ATP -> Phosphate + 3 H+ + AMP + Phosphoenolpyruvate  (cytosol)
   Genes: NZ_CP036532_1_1741062_1743389

55. phosphate:oxaloacetate carboxy-lyase (adding phosphate;phosphoenolpyruvate-forming), EC 4.1.1.31
   H2O + CO2 + Phosphoenolpyruvate -> Phosphate + H+ + Oxaloacetate  (cytosol)

56. pyruvate ferredoxin oxidoreductase, EC 1.2.7.1, 1.2.7.2
   H+ + CO2 + Acetyl-CoA + 2 Reducedferredoxin <-> Pyruvate + CoA + 2 Oxidizedferredoxin  (cytosol)

57. PDH2, EC 1.2.7.1, 1.2.7.2
   2 H+ + Pyruvate + CoA + FMN -> CO2 + Acetyl-CoA + FMNH2  (cytosol)

58. 2-oxobutanoate:ferredoxin 2-oxidoreductase (CoA-propionylating), EC 1.2.7.1, 1.2.7.2
   CoA + 2-Oxobutyrate + 2 Oxidizedferredoxin -> H+ + CO2 + Propionyl-CoA + 2 Reducedferredoxin  (cytosol)